Clusters of the STRING functional association network
Organism: Panicum hallii var. hallii

Retromer complex: GQ55_9G046400, GQ55_8G235300, GQ55_5G081700, GQ55_5G108500, GQ55_1G110500
Dynamin GTPase effector domain, and SH3 domain: GQ55_5G113000, GQ55_5G204600, GQ55_3G176600, GQ55_3G246500, GQ55_2G373500
Sodium Bile acid symporter family, and BLOC complex: GQ55_9G180400, GQ55_8G008500, GQ55_6G035000, GQ55_3G007400, GQ55_3G042500, GQ55_2G325300, GQ55_1G066500, GQ55_1G180300, GQ55_1G249100, GQ55_1G383200
BLOC complex, and BORC complex: GQ55_8G008500, GQ55_6G035000, GQ55_3G007400, GQ55_1G066500, GQ55_1G383200
Mixed, incl. G protein activity, and BEACH domain: GQ55_9G088900, GQ55_9G215100, GQ55_7G102800, GQ55_7G324800, GQ55_5G384400, GQ55_5G384500, GQ55_4G035800, GQ55_2G100500, GQ55_1G041200, GQ55_1G041300, GQ55_1G065700
Domain of unknown function DUF5600, and D-ribulokinase activity: GQ55_9G088900, GQ55_7G324800, GQ55_4G035800, GQ55_2G100500, GQ55_1G041200, GQ55_1G065700
Mixed, incl. STAR protein, homodimerisation region, and Protein kinase domain: GQ55_9G025300, GQ55_9G148100, GQ55_9G458000, GQ55_8G078300, GQ55_7G246500, GQ55_3G266400, GQ55_2G082000, GQ55_2G105200, GQ55_1G029700, GQ55_1G079900, GQ55_1G451600
Mixed, incl. Ubiquitin-dependent ERAD pathway, and UBX domain: GQ55_9G007300, GQ55_9G232200, GQ55_9G426400, GQ55_9G535900, GQ55_9G561300, GQ55_9G611600, GQ55_9G618600, GQ55_8G044600, GQ55_8G124500, GQ55_8G178100, GQ55_7G087700, GQ55_7G172500, GQ55_7G181000, GQ55_7G188700, GQ55_7G199300, GQ55_7G199200, GQ55_7G254400, GQ55_7G253800, GQ55_7G326400, GQ55_6G183900, GQ55_6G183300, GQ55_6G262500, GQ55_6G279500, GQ55_5G089900, GQ55_5G121500, GQ55_5G236800, GQ55_5G254000, GQ55_5G287300, GQ55_5G289000, GQ55_5G344900, GQ55_5G419900, GQ55_5G419800, GQ55_5G445900, GQ55_5G475200, GQ55_4G070400, GQ55_4G076200, GQ55_4G239800, GQ55_4G365300, GQ55_3G049300, GQ55_3G135200, GQ55_3G153600, GQ55_2G016300, GQ55_2G096700, GQ55_2G196600, GQ55_2G250200, GQ55_2G297200, GQ55_2G328200, GQ55_2G362900, GQ55_2G371000, GQ55_2G452200, GQ55_1G046600, GQ55_1G060900, GQ55_1G077600, GQ55_1G109700, GQ55_1G234400, GQ55_1G276200, GQ55_1G316800, GQ55_1G377100
Mixed, incl. Ubiquitin-dependent ERAD pathway, and UBX domain: GQ55_9G007300, GQ55_9G232200, GQ55_9G426400, GQ55_9G535900, GQ55_9G561300, GQ55_9G611600, GQ55_9G618600, GQ55_8G044600, GQ55_8G124500, GQ55_8G178100, GQ55_7G087700, GQ55_7G172500, GQ55_7G181000, GQ55_7G188700, GQ55_7G199300, GQ55_7G199200, GQ55_7G254400, GQ55_7G253800, GQ55_7G326400, GQ55_6G183900, GQ55_6G183300, GQ55_6G262500, GQ55_6G279500, GQ55_5G089900, GQ55_5G121500, GQ55_5G236800, GQ55_5G254000, GQ55_5G287300, GQ55_5G289000, GQ55_5G344900, GQ55_5G445900, GQ55_5G475200, GQ55_4G070400, GQ55_4G076200, GQ55_4G239800, GQ55_4G365300, GQ55_3G049300, GQ55_3G135200, GQ55_3G153600, GQ55_2G016300, GQ55_2G096700, GQ55_2G250200, GQ55_2G297200, GQ55_2G328200, GQ55_2G362900, GQ55_1G046600, GQ55_1G060900, GQ55_1G077600, GQ55_1G109700, GQ55_1G234400, GQ55_1G276200, GQ55_1G316800, GQ55_1G377100
Mixed, incl. UBX domain, and VCP-NPL4-UFD1 AAA ATPase complex: GQ55_9G007300, GQ55_9G232200, GQ55_9G426400, GQ55_9G535900, GQ55_9G561300, GQ55_9G611600, GQ55_9G618600, GQ55_8G044600, GQ55_8G124500, GQ55_7G087700, GQ55_7G172500, GQ55_7G181000, GQ55_7G188700, GQ55_7G199300, GQ55_7G199200, GQ55_7G254400, GQ55_7G253800, GQ55_7G326400, GQ55_6G183900, GQ55_6G183300, GQ55_6G279500, GQ55_5G089900, GQ55_5G236800, GQ55_5G254000, GQ55_5G289000, GQ55_5G344900, GQ55_5G475200, GQ55_4G070400, GQ55_4G076200, GQ55_4G239800, GQ55_4G365300, GQ55_3G049300, GQ55_3G135200, GQ55_3G153600, GQ55_2G016300, GQ55_2G096700, GQ55_2G250200, GQ55_2G297200, GQ55_2G328200, GQ55_2G362900, GQ55_1G046600, GQ55_1G060900, GQ55_1G077600, GQ55_1G109700, GQ55_1G234400, GQ55_1G276200, GQ55_1G316800, GQ55_1G377100
Mixed, incl. UBX domain, and VCP-NPL4-UFD1 AAA ATPase complex: GQ55_9G007300, GQ55_9G232200, GQ55_9G426400, GQ55_9G535900, GQ55_9G611600, GQ55_9G618600, GQ55_8G044600, GQ55_8G124500, GQ55_7G087700, GQ55_7G172500, GQ55_7G181000, GQ55_7G188700, GQ55_7G199300, GQ55_7G199200, GQ55_7G254400, GQ55_7G326400, GQ55_6G183900, GQ55_6G183300, GQ55_6G279500, GQ55_5G289000, GQ55_5G344900, GQ55_5G475200, GQ55_4G070400, GQ55_4G076200, GQ55_4G239800, GQ55_4G365300, GQ55_3G049300, GQ55_3G135200, GQ55_3G153600, GQ55_2G016300, GQ55_2G096700, GQ55_2G250200, GQ55_2G297200, GQ55_2G328200, GQ55_2G362900, GQ55_1G046600, GQ55_1G060900, GQ55_1G077600, GQ55_1G234400, GQ55_1G276200, GQ55_1G316800, GQ55_1G377100
UBX domain, and VCP-NPL4-UFD1 AAA ATPase complex: GQ55_9G232200, GQ55_9G426400, GQ55_9G611600, GQ55_8G124500, GQ55_7G172500, GQ55_7G188700, GQ55_7G199300, GQ55_7G254400, GQ55_7G326400, GQ55_6G183300, GQ55_5G289000, GQ55_5G344900, GQ55_5G475200, GQ55_4G076200, GQ55_4G365300, GQ55_3G049300, GQ55_2G016300, GQ55_2G096700, GQ55_2G250200, GQ55_2G328200, GQ55_1G046600, GQ55_1G060900, GQ55_1G234400, GQ55_1G316800
UBX domain, and VCP-NPL4-UFD1 AAA ATPase complex: GQ55_9G232200, GQ55_9G426400, GQ55_9G611600, GQ55_8G124500, GQ55_7G172500, GQ55_7G188700, GQ55_7G326400, GQ55_6G183300, GQ55_5G289000, GQ55_5G344900, GQ55_4G076200, GQ55_4G365300, GQ55_2G250200, GQ55_2G328200, GQ55_1G234400, GQ55_1G316800
Mixed, incl. Negative regulation of short-day photoperiodism, flowering, and Jacalin-like lectin domain, plant: GQ55_9G025300, GQ55_9G458000, GQ55_2G082000, GQ55_2G105200, GQ55_1G029700
UBX domain, and Spindle disassembly: GQ55_9G232200, GQ55_9G426400, GQ55_9G611600, GQ55_8G124500, GQ55_7G172500, GQ55_7G188700, GQ55_6G183300, GQ55_4G076200, GQ55_2G250200, GQ55_2G328200, GQ55_1G234400
Spindle disassembly, and Domain present in ubiquitin-regulatory proteins: GQ55_9G232200, GQ55_8G124500, GQ55_7G172500, GQ55_6G183300, GQ55_2G250200
Ufd1-like, Nn domain, and UBA-like domain: GQ55_7G199300, GQ55_7G254400, GQ55_5G475200, GQ55_3G049300, GQ55_2G016300, GQ55_2G096700, GQ55_1G046600, GQ55_1G060900
Mixed, incl. Derlin, and Sel1 repeat: GQ55_9G007300, GQ55_9G535900, GQ55_8G044600, GQ55_7G181000, GQ55_7G199200, GQ55_6G279500, GQ55_4G070400, GQ55_3G135200, GQ55_2G297200, GQ55_2G362900, GQ55_1G276200, GQ55_1G377100
Mixed, incl. Derlin, and MRH domain: GQ55_9G535900, GQ55_4G070400, GQ55_3G135200, GQ55_1G276200, GQ55_1G377100
Mixed, incl. Class I peroxisomal membrane protein import, and Mpv17/PMP22: GQ55_9G019400, GQ55_9G116900, GQ55_9G117000, GQ55_9G171600, GQ55_9G219600, GQ55_9G302800, GQ55_9G360300, GQ55_9G360900, GQ55_9G472100, GQ55_9G505500, GQ55_9G531700, GQ55_9G545400, GQ55_9G557700, GQ55_9G641200, GQ55_8G019700, GQ55_8G260700, GQ55_7G145600, GQ55_7G226600, GQ55_7G284000, GQ55_6G044400, GQ55_6G199300, GQ55_6G199400, GQ55_6G240700, GQ55_6G286900, GQ55_5G006800, GQ55_5G016700, GQ55_5G169200, GQ55_5G171200, GQ55_5G287400, GQ55_5G446900, GQ55_5G445800, GQ55_5G528100, GQ55_4G014700, GQ55_4G275700, GQ55_4G275300, GQ55_4G356200, GQ55_4G355200, GQ55_4G360000, GQ55_3G018000, GQ55_3G081600, GQ55_3G141300, GQ55_3G159000, GQ55_3G163800, GQ55_3G282300, GQ55_3G288400, GQ55_3G418800, GQ55_3G427400, GQ55_3G428900, GQ55_2G077900, GQ55_2G218200, GQ55_2G396000, GQ55_2G410700, GQ55_2G430500, GQ55_1G017200, GQ55_1G090700, GQ55_1G100700, GQ55_1G328700, GQ55_1G388800, GQ55_1G406400
Class I peroxisomal membrane protein import, and Mpv17/PMP22: GQ55_9G019400, GQ55_9G116900, GQ55_9G117000, GQ55_9G171600, GQ55_9G219600, GQ55_9G302800, GQ55_9G360300, GQ55_9G360900, GQ55_9G472100, GQ55_9G505500, GQ55_9G531700, GQ55_9G545400, GQ55_9G557700, GQ55_9G641200, GQ55_8G019700, GQ55_7G145600, GQ55_7G226600, GQ55_7G284000, GQ55_6G044400, GQ55_6G240700, GQ55_6G286900, GQ55_5G006800, GQ55_5G016700, GQ55_5G171200, GQ55_5G446900, GQ55_5G528100, GQ55_4G014700, GQ55_4G275700, GQ55_4G275300, GQ55_4G356200, GQ55_4G355200, GQ55_4G360000, GQ55_3G018000, GQ55_3G081600, GQ55_3G141300, GQ55_3G159000, GQ55_3G163800, GQ55_3G282300, GQ55_3G288400, GQ55_3G418800, GQ55_3G427400, GQ55_3G428900, GQ55_2G218200, GQ55_2G410700, GQ55_2G430500, GQ55_1G017200, GQ55_1G090700, GQ55_1G100700, GQ55_1G328700, GQ55_1G388800, GQ55_1G406400
Class I peroxisomal membrane protein import, and Peroxisomal membrane transport: GQ55_9G019400, GQ55_9G116900, GQ55_9G117000, GQ55_9G219600, GQ55_9G360300, GQ55_9G360900, GQ55_9G472100, GQ55_9G505500, GQ55_9G531700, GQ55_9G545400, GQ55_9G557700, GQ55_9G641200, GQ55_7G145600, GQ55_7G226600, GQ55_7G284000, GQ55_6G044400, GQ55_6G240700, GQ55_6G286900, GQ55_5G006800, GQ55_5G016700, GQ55_5G446900, GQ55_5G528100, GQ55_4G014700, GQ55_4G275700, GQ55_4G275300, GQ55_4G356200, GQ55_4G355200, GQ55_4G360000, GQ55_3G081600, GQ55_3G141300, GQ55_3G159000, GQ55_3G163800, GQ55_3G282300, GQ55_3G288400, GQ55_3G427400, GQ55_3G428900, GQ55_2G218200, GQ55_2G410700, GQ55_2G430500, GQ55_1G017200, GQ55_1G100700, GQ55_1G328700, GQ55_1G388800, GQ55_1G406400
Class I peroxisomal membrane protein import, and Peroxisomal membrane transport: GQ55_9G019400, GQ55_9G116900, GQ55_9G117000, GQ55_9G219600, GQ55_9G360300, GQ55_9G360900, GQ55_9G472100, GQ55_9G505500, GQ55_9G531700, GQ55_9G557700, GQ55_9G641200, GQ55_7G145600, GQ55_7G226600, GQ55_7G284000, GQ55_6G240700, GQ55_6G286900, GQ55_5G006800, GQ55_5G016700, GQ55_5G446900, GQ55_5G528100, GQ55_4G014700, GQ55_4G275700, GQ55_4G275300, GQ55_4G356200, GQ55_3G081600, GQ55_3G141300, GQ55_3G159000, GQ55_3G282300, GQ55_3G288400, GQ55_3G427400, GQ55_3G428900, GQ55_2G218200, GQ55_2G410700, GQ55_2G430500, GQ55_1G017200, GQ55_1G100700, GQ55_1G328700, GQ55_1G388800
Class I peroxisomal membrane protein import: GQ55_9G019400, GQ55_9G360300, GQ55_9G360900, GQ55_9G472100, GQ55_9G505500, GQ55_9G531700, GQ55_9G557700, GQ55_9G641200, GQ55_7G145600, GQ55_7G226600, GQ55_5G006800, GQ55_5G016700, GQ55_5G528100, GQ55_4G014700, GQ55_4G275700, GQ55_4G275300, GQ55_4G356200, GQ55_3G081600, GQ55_3G159000, GQ55_3G282300, GQ55_3G288400, GQ55_3G428900, GQ55_2G218200, GQ55_1G017200, GQ55_1G328700
Class I peroxisomal membrane protein import: GQ55_9G360300, GQ55_9G360900, GQ55_9G472100, GQ55_9G505500, GQ55_9G531700, GQ55_9G557700, GQ55_9G641200, GQ55_7G145600, GQ55_7G226600, GQ55_5G006800, GQ55_5G016700, GQ55_5G528100, GQ55_4G356200, GQ55_3G081600, GQ55_3G159000, GQ55_3G282300, GQ55_3G288400, GQ55_2G218200, GQ55_1G017200, GQ55_1G328700
Class I peroxisomal membrane protein import: GQ55_9G531700, GQ55_9G557700, GQ55_9G641200, GQ55_7G145600, GQ55_7G226600, GQ55_5G006800, GQ55_5G016700, GQ55_3G159000, GQ55_3G282300, GQ55_2G218200, GQ55_1G017200, GQ55_1G328700
Protein import into peroxisome membrane, and Mitochondria fission 1 protein: GQ55_7G145600, GQ55_5G016700, GQ55_2G218200, GQ55_1G017200, GQ55_1G328700
Protein import into peroxisome matrix, and Phytanoyl-CoA dioxygenase-like: GQ55_9G116900, GQ55_9G117000, GQ55_9G219600, GQ55_7G284000, GQ55_6G240700, GQ55_6G286900, GQ55_5G446900, GQ55_3G141300, GQ55_2G410700, GQ55_2G430500, GQ55_1G100700
Pex, N-terminal, and Peroxisome targeting sequence binding: GQ55_9G219600, GQ55_6G240700, GQ55_3G141300, GQ55_2G430500, GQ55_1G100700
Sealing of the nuclear envelope (NE) by ESCRT-III, and Ubiquitin-dependent protein catabolic process via the multivesicular body sorting pathway: GQ55_9G080700, GQ55_9G092900, GQ55_9G115600, GQ55_9G152200, GQ55_9G152000, GQ55_9G198000, GQ55_9G198200, GQ55_9G217000, GQ55_9G366000, GQ55_9G479600, GQ55_9G537200, GQ55_9G536800, GQ55_9G586400, GQ55_9G586300, GQ55_8G014100, GQ55_8G247100, GQ55_8G260400, GQ55_6G024000, GQ55_6G041700, GQ55_6G051200, GQ55_6G142400, GQ55_5G117700, GQ55_5G135000, GQ55_5G134800, GQ55_5G188700, GQ55_5G200500, GQ55_5G243200, GQ55_5G405900, GQ55_5G443900, GQ55_5G472700, GQ55_4G037000, GQ55_4G071900, GQ55_4G088000, GQ55_4G251600, GQ55_4G353100, GQ55_3G013400, GQ55_3G093500, GQ55_3G140100, GQ55_3G395600, GQ55_3G469400, GQ55_2G078900, GQ55_2G156800, GQ55_2G232600, GQ55_2G329800, GQ55_2G344600, GQ55_2G360200, GQ55_2G366000, GQ55_2G434800, GQ55_1G040700, GQ55_1G042400, GQ55_1G127500, GQ55_1G285900, GQ55_1G315000, GQ55_1G450600, GQ55_1G451700
Sealing of the nuclear envelope (NE) by ESCRT-III: GQ55_9G080700, GQ55_9G115600, GQ55_9G152200, GQ55_9G152000, GQ55_9G217000, GQ55_9G366000, GQ55_9G479600, GQ55_9G537200, GQ55_9G536800, GQ55_8G014100, GQ55_8G247100, GQ55_8G260400, GQ55_6G051200, GQ55_6G142400, GQ55_5G188700, GQ55_5G200500, GQ55_5G405900, GQ55_5G443900, GQ55_5G472700, GQ55_4G037000, GQ55_4G071900, GQ55_4G251600, GQ55_4G353100, GQ55_3G013400, GQ55_3G140100, GQ55_3G395600, GQ55_3G469400, GQ55_2G078900, GQ55_2G156800, GQ55_2G232600, GQ55_2G344600, GQ55_2G360200, GQ55_1G042400, GQ55_1G285900, GQ55_1G450600
Sealing of the nuclear envelope (NE) by ESCRT-III: GQ55_9G080700, GQ55_9G115600, GQ55_9G152200, GQ55_9G152000, GQ55_9G217000, GQ55_9G366000, GQ55_9G479600, GQ55_9G536800, GQ55_8G014100, GQ55_8G247100, GQ55_8G260400, GQ55_6G142400, GQ55_5G188700, GQ55_5G405900, GQ55_5G443900, GQ55_5G472700, GQ55_4G037000, GQ55_4G071900, GQ55_4G251600, GQ55_4G353100, GQ55_3G013400, GQ55_3G140100, GQ55_3G395600, GQ55_2G078900, GQ55_2G156800, GQ55_2G232600, GQ55_2G344600, GQ55_2G360200, GQ55_1G042400, GQ55_1G285900
Sealing of the nuclear envelope (NE) by ESCRT-III: GQ55_9G080700, GQ55_9G115600, GQ55_9G152000, GQ55_9G217000, GQ55_9G366000, GQ55_9G479600, GQ55_9G536800, GQ55_8G014100, GQ55_8G247100, GQ55_8G260400, GQ55_6G142400, GQ55_5G188700, GQ55_5G405900, GQ55_5G443900, GQ55_5G472700, GQ55_4G071900, GQ55_4G251600, GQ55_4G353100, GQ55_3G013400, GQ55_3G140100, GQ55_2G078900, GQ55_2G232600, GQ55_2G360200, GQ55_1G042400, GQ55_1G285900
Snf7, and MIT domain: GQ55_9G080700, GQ55_9G115600, GQ55_9G152000, GQ55_9G217000, GQ55_8G014100, GQ55_8G260400, GQ55_6G142400, GQ55_5G405900, GQ55_5G443900, GQ55_5G472700, GQ55_4G071900, GQ55_4G251600, GQ55_4G353100, GQ55_3G013400, GQ55_3G140100, GQ55_2G078900, GQ55_2G232600, GQ55_2G360200, GQ55_1G042400, GQ55_1G285900
Snf7: GQ55_9G080700, GQ55_9G152000, GQ55_9G217000, GQ55_8G014100, GQ55_8G260400, GQ55_5G405900, GQ55_5G443900, GQ55_5G472700, GQ55_4G071900, GQ55_4G251600, GQ55_3G013400, GQ55_3G140100, GQ55_2G078900, GQ55_2G360200, GQ55_1G285900
Snf7: GQ55_8G014100, GQ55_5G405900, GQ55_5G443900, GQ55_5G472700, GQ55_4G071900, GQ55_4G251600, GQ55_3G140100, GQ55_2G078900, GQ55_2G360200, GQ55_1G285900
Multivesicular body membrane, and Vta1 like: GQ55_5G443900, GQ55_5G472700, GQ55_4G071900, GQ55_4G251600, GQ55_3G140100
ESCRT complex, and Endosome to plasma membrane protein transport: GQ55_9G092900, GQ55_9G198000, GQ55_9G198200, GQ55_9G586400, GQ55_9G586300, GQ55_6G024000, GQ55_6G041700, GQ55_5G117700, GQ55_5G135000, GQ55_5G134800, GQ55_5G243200, GQ55_4G088000, GQ55_3G093500, GQ55_2G329800, GQ55_2G366000, GQ55_2G434800, GQ55_1G040700, GQ55_1G127500, GQ55_1G315000, GQ55_1G451700
ESCRT I complex, and Snf8/Vps36 family: GQ55_9G586400, GQ55_9G586300, GQ55_5G117700, GQ55_5G135000, GQ55_5G134800, GQ55_2G329800, GQ55_2G434800, GQ55_1G040700, GQ55_1G127500, GQ55_1G451700
Snf8/Vps36 family, and VPS28 protein: GQ55_5G117700, GQ55_5G134800, GQ55_2G329800, GQ55_2G434800, GQ55_1G127500
